Path2Models BMID000000142102: Starch and sucrose metabolism
Organism: Encephalitozoon hellem (strain ATCC 50504)
7 reactions and 5 genes.
The model assigns no subsystems; reactions are grouped by the KEGG pathway of their KEGG reaction, so a group may be only a fragment of its pathway. Arrows are two-way because the pipeline did not curate directions.

reaction | equation | compartment | EC | gene rule | PMID
MNXR35757_i: alpha-D-Glucose 6-phosphate ketol-isomerase | beta-D-fructofuranose 6-phosphate(2-) <-> alpha-D-glucose 6-phosphate(2-) | intracellular | 5.3.1.9 | EHEL_050730 | -
MNXR14890_i: ATP:alpha-D-glucose 6-phosphotransferase | H(+) + alpha-D-glucose 6-phosphate(2-) + ADP <-> ATP + alpha-D-glucose | intracellular | 2.7.1.1, 2.7.1.2 | EHEL_111430 | -
MNXR14892_i: alpha-D-Glucose 6-phosphate phosphohydrolase | H2O + alpha-D-glucose 6-phosphate(2-) <-> phosphate + alpha-D-glucose | intracellular | 3.1.3.9 | EHEL_111430 | -
MNXR59394_i: UDPglucose:D-glucose-6-phosphate 1-alpha-D-glucosyltransferase | H(+) + UDP + alpha,alpha-trehalose 6-phosphate(2-) <-> alpha-D-glucose 6-phosphate(2-) + UDP-D-glucose(2-) | intracellular | 2.4.1.15 | EHEL_010670 | -
MNXR37123_i: UTP:alpha-D-glucose-1-phosphate uridylyltransferase | H(+) + diphosphate(3-) + UDP-D-glucose(2-) <-> H(+) + UTP (3-) + alpha-D-glucose 1-phosphate(2-) | intracellular | 2.7.7.9 | EHEL_030160 | -
MNXR35952_i: ATP:D-fructose 6-phosphotransferase | H(+) + ADP + beta-D-fructofuranose 6-phosphate(2-) <-> beta-D-fructofuranose + ATP | intracellular | 2.7.1.1, 2.7.1.4 | EHEL_111430 | -
MNXR5123_i: alpha,alpha-trehalose glucohydrolase | alpha,alpha-trehalose + H2O <-> 2 D-glucopyranose | intracellular | 3.2.1.28 | EHEL_021300 | -

Genes: EHEL_050730, EHEL_111430, EHEL_030160, EHEL_010670, EHEL_021300